F775_11273 targets
Aegilops tauschii, PlantRegMap

Method: promoter scan with the factor's binding motif, no further support

Genes with the motif in their promoter (1712):
EPlATAG00000000015, EPlATAG00000000030, EPlATAG00000000042, EPlATAG00000000045, EPlATAG00000000046, EPlATAG00000000061, EPlATAG00000000066, EPlATAG00000000071, EPlATAG00000000079, EPlATAG00000000091, EPlATAG00000000104, EPlATAG00000000111, EPlATAG00000000115, EPlATAG00000000122, EPlATAG00000000128, EPlATAG00000000134, EPlATAG00000000150, EPlATAG00000000190, EPlATAG00000000194, EPlATAG00000000199, EPlATAG00000000236, EPlATAG00000000241, EPlATAG00000000255, EPlATAG00000000272, EPlATAG00000000278,
EPlATAG00000000299, EPlATAG00000000320, EPlATAG00000000329, EPlATAG00000000332, EPlATAG00000000372, EPlATAG00000000379, EPlATAG00000000390, EPlATAG00000000407, EPlATAG00000000408, EPlATAG00000000414, EPlATAG00000000426, EPlATAG00000000427, EPlATAG00000000440, EPlATAG00000000467, EPlATAG00000000499, EPlATAG00000000502, EPlATAG00000000528, EPlATAG00000000531, EPlATAG00000000547, EPlATAG00000000560, EPlATAG00000000563, EPlATAG00000000576, EPlATAG00000000591, EPlATAG00000000596, EPlATAG00000000598,
EPlATAG00000000609, EPlATAG00000000613, EPlATAG00000000634, EPlATAG00000000657, EPlATAG00000000658, EPlATAG00000000685, EPlATAG00000000689, EPlATAG00000000708, EPlATAG00000000711, EPlATAG00000000716, EPlATAG00000000755, EPlATAG00000000757, EPlATAG00000000786, EPlATAG00000000797, EPlATAG00000000802, EPlATAG00000000805, EPlATAG00000000835, EPlATAG00000000840, EPlATAG00000000845, EPlATAG00000000870, EPlATAG00000000872, EPlATAG00000000900, EPlATAG00000000911, EPlATAG00000000936, EPlATAG00000000948,
EPlATAG00000000952, EPlATAG00000000953, EPlATAG00000000955, EPlATAG00000000956, EPlATAG00000000987, EPlATAG00000000994, EPlATAG00000001063, EPlATAG00000001090, EPlATAG00000001097, EPlATAG00000001122, EPlATAG00000001125, EPlATAG00000001143, EPlATAG00000001195, EPlATAG00000001202, EPlATAG00000001205, EPlATAG00000001230, EPlATAG00000001254, EPlATAG00000001265, EPlATAG00000001294, EPlATAG00000001304, EPlATAG00000001322, EPlATAG00000001326, EPlATAG00000001341, EPlATAG00000001342, EPlATAG00000001343,
EPlATAG00000001350, EPlATAG00000001368, EPlATAG00000001387, EPlATAG00000001407, EPlATAG00000001427, EPlATAG00000001432, EPlATAG00000001443, EPlATAG00000001458, EPlATAG00000001469, EPlATAG00000001513, EPlATAG00000001525, EPlATAG00000001537, EPlATAG00000001544, EPlATAG00000001545, EPlATAG00000001549, EPlATAG00000001551, EPlATAG00000001566, EPlATAG00000001642, EPlATAG00000001643, EPlATAG00000001646, EPlATAG00000001664, EPlATAG00000001673, EPlATAG00000001680, EPlATAG00000001683, EPlATAG00000001688,
EPlATAG00000001692, EPlATAG00000001723, EPlATAG00000001756, EPlATAG00000001805, EPlATAG00000001827, EPlATAG00000001861, EPlATAG00000001864, EPlATAG00000001865, EPlATAG00000001883, EPlATAG00000001885, EPlATAG00000001909, EPlATAG00000001939, EPlATAG00000001943, EPlATAG00000001954, EPlATAG00000001955, EPlATAG00000002024, EPlATAG00000002037, EPlATAG00000002048, EPlATAG00000002081, EPlATAG00000002086, EPlATAG00000002088, EPlATAG00000002089, EPlATAG00000002158, EPlATAG00000002160, EPlATAG00000002176,
EPlATAG00000002186, EPlATAG00000002192, EPlATAG00000002205, EPlATAG00000002215, EPlATAG00000002224, EPlATAG00000002229, EPlATAG00000002236, EPlATAG00000002271, EPlATAG00000002272, EPlATAG00000002273, EPlATAG00000002278, EPlATAG00000002285, EPlATAG00000002290, EPlATAG00000002305, EPlATAG00000002310, EPlATAG00000002319, EPlATAG00000002342, EPlATAG00000002370, EPlATAG00000002375, EPlATAG00000002384, EPlATAG00000002388, EPlATAG00000002396, EPlATAG00000002400, EPlATAG00000002402, EPlATAG00000002418,
EPlATAG00000002444, EPlATAG00000002461, EPlATAG00000002484, EPlATAG00000002490, EPlATAG00000002493, EPlATAG00000002496, EPlATAG00000002497, EPlATAG00000002500, EPlATAG00000002502, EPlATAG00000002527, EPlATAG00000002583, EPlATAG00000002635, EPlATAG00000002675, EPlATAG00000002702, EPlATAG00000002712, EPlATAG00000002727, EPlATAG00000002729, EPlATAG00000002738, EPlATAG00000002747, EPlATAG00000002754, EPlATAG00000002788, EPlATAG00000002792, EPlATAG00000002795, EPlATAG00000002847, EPlATAG00000002860,
EPlATAG00000002870, EPlATAG00000002890, EPlATAG00000002895, EPlATAG00000002906, EPlATAG00000002910, EPlATAG00000002918, EPlATAG00000002926, EPlATAG00000002931, EPlATAG00000002933, EPlATAG00000002947, EPlATAG00000002952, EPlATAG00000002968, EPlATAG00000002989, EPlATAG00000003000, EPlATAG00000003013, EPlATAG00000003014, EPlATAG00000003015, EPlATAG00000003030, EPlATAG00000003046, EPlATAG00000003083, EPlATAG00000003084, EPlATAG00000003090, EPlATAG00000003091, EPlATAG00000003102, EPlATAG00000010002,
EPlATAG00000010018, EPlATAG00000010042, EPlATAG00000010048, EPlATAG00000010088, F775_00011, F775_00036, F775_00048, F775_00049, F775_00053, F775_00077, F775_00081, F775_00136, F775_00174, F775_00274, F775_00277, F775_00300, F775_00309, F775_00358, F775_00363, F775_00365, F775_00409, F775_00410, F775_00424, F775_00427, F775_00436,
F775_00510, F775_00527, F775_00548, F775_00584, F775_00592, F775_00629, F775_00640, F775_00665, F775_00689, F775_00716, F775_00720, F775_00743, F775_00753, F775_00782, F775_00865, F775_00872, F775_00876, F775_00888, F775_00956, F775_00972, F775_01040, F775_01062, F775_01071, F775_01133, F775_01158,
F775_01173, F775_01212, F775_01240, F775_01281, F775_01301, F775_01311, F775_01315, F775_01346, F775_01393, F775_01395, F775_01450, F775_01479, F775_01486, F775_01493, F775_01554, F775_01585, F775_01588, F775_01616, F775_01640, F775_01688, F775_01705, F775_01742, F775_01760, F775_01767, F775_01798,
F775_01817, F775_01821, F775_01927, F775_01931, F775_01932, F775_01953, F775_02008, F775_02017, F775_02040, F775_02076, F775_02100, F775_02182, F775_02193, F775_02204, F775_02212, F775_02216, F775_02237, F775_02269, F775_02331, F775_02335, F775_02336, F775_02378, F775_02393, F775_02419, F775_02432,
F775_02465, F775_02494, F775_02504, F775_02523, F775_02553, F775_02562, F775_02568, F775_02616, F775_02629, F775_02632, F775_02634, F775_02642, F775_02707, F775_02730, F775_02751, F775_02828, F775_02836, F775_02886, F775_02930, F775_02933, F775_02942, F775_02969, F775_02977, F775_03014, F775_03019,
F775_03059, F775_03066, F775_03091, F775_03112, F775_03120, F775_03128, F775_03144, F775_03165, F775_03194, F775_03196, F775_03245, F775_03249, F775_03257, F775_03335, F775_03342, F775_03345, F775_03371, F775_03374, F775_03378, F775_03398, F775_03419, F775_03425, F775_03431, F775_03483, F775_03508,
F775_03526, F775_03574, F775_03580, F775_03590, F775_03595, F775_03633, F775_03666, F775_03679, F775_03705, F775_03741, F775_03746, F775_03770, F775_03771, F775_03781, F775_03783, F775_03832, F775_03835, F775_03922, F775_03927, F775_03954, F775_03963, F775_03976, F775_03979, F775_04076, F775_04078,
F775_04100, F775_04114, F775_04117, F775_04137, F775_04156, F775_04178, F775_04184, F775_04187, F775_04193, F775_04214, F775_04233, F775_04255, F775_04349, F775_04352, F775_04354, F775_04378, F775_04386, F775_04400, F775_04412, F775_04469, F775_04515, F775_04537, F775_04545, F775_04567, F775_04663,
F775_04668, F775_04692, F775_04693, F775_04711, F775_04763, F775_04821, F775_04839, F775_04854, F775_04863, F775_04872, F775_04875, F775_04894, F775_04912, F775_04937, F775_04970, F775_04980, F775_04993, F775_05022, F775_05034, F775_05092, F775_05134, F775_05169, F775_05175, F775_05179, F775_05205,
F775_05213, F775_05216, F775_05220, F775_05228, F775_05239, F775_05249, F775_05260, F775_05265, F775_05287, F775_05298, F775_05333, F775_05345, F775_05368, F775_05378, F775_05398, F775_05400, F775_05451, F775_05467, F775_05473, F775_05485, F775_05498, F775_05502, F775_05516, F775_05525, F775_05534,
F775_05580, F775_05584, F775_05606, F775_05641, F775_05673, F775_05688, F775_05726, F775_05752, F775_05763, F775_05883, F775_05889, F775_05908, F775_05926, F775_05936, F775_05990, F775_06009, F775_06010, F775_06026, F775_06035, F775_06056, F775_06062, F775_06146, F775_06155, F775_06200, F775_06254,
F775_06263, F775_06277, F775_06316, F775_06330, F775_06352, F775_06373, F775_06406, F775_06436, F775_06457, F775_06485, F775_06496, F775_06558, F775_06568, F775_06572, F775_06581, F775_06603, F775_06619, F775_06731, F775_06744, F775_06753, F775_06800, F775_06848, F775_06876, F775_06888, F775_06920,
F775_06921, F775_06956, F775_06970, F775_06980, F775_07007, F775_07027, F775_07048, F775_07052, F775_07113, F775_07119, F775_07121, F775_07122, F775_07135, F775_07150, F775_07232, F775_07239, F775_07268, F775_07290, F775_07308, F775_07344, F775_07361, F775_07365, F775_07402, F775_07415, F775_07454,
F775_07455, F775_07465, F775_07472, F775_07534, F775_07556, F775_07587, F775_07617, F775_07621, F775_07638, F775_07648, F775_07684, F775_07698, F775_07715, F775_07739, F775_07744, F775_07765, F775_07814, F775_07863, F775_07873, F775_07891, F775_07939, F775_07975, F775_07977, F775_07982, F775_08016,
F775_08031, F775_08034, F775_08057, F775_08058, F775_08076, F775_08100, F775_08130, F775_08153, F775_08169, F775_08187, F775_08210, F775_08213, F775_08239, F775_08240, F775_08306, F775_08321, F775_08415, F775_08447, F775_08461, F775_08476, F775_08509, F775_08572, F775_08573, F775_08581, F775_08592,
F775_08600, F775_08618, F775_08620, F775_08670, F775_08672, F775_08679, F775_08687, F775_08725, F775_08728, F775_08758, F775_08777, F775_08830, F775_08844, F775_08851, F775_08879, F775_08887, F775_08933, F775_08938, F775_08951, F775_08954, F775_09028, F775_09052, F775_09065, F775_09067, F775_09083,
F775_09113, F775_09115, F775_09147, F775_09155, F775_09158, F775_09161, F775_09174, F775_09203, F775_09207, F775_09230, F775_09234, F775_09304, F775_09337, F775_09340, F775_09411, F775_09453, F775_09458, F775_09459, F775_09464, F775_09490, F775_09501, F775_09534, F775_09569, F775_09588, F775_09606,
F775_09678, F775_09725, F775_09737, F775_09763, F775_09767, F775_09770, F775_09772, F775_09859, F775_09863, F775_09908, F775_09925, F775_09940, F775_09952, F775_09953, F775_09997, F775_10016, F775_10030, F775_10061, F775_10083, F775_10093, F775_10100, F775_10111, F775_10158, F775_10160, F775_10181,
F775_10245, F775_10303, F775_10365, F775_10378, F775_10414, F775_10420, F775_10424, F775_10466, F775_10476, F775_10514, F775_10544, F775_10557, F775_10558, F775_10615, F775_10666, F775_10696, F775_10697, F775_10698, F775_10720, F775_10736, F775_10785, F775_10847, F775_10862, F775_10902, F775_10930,
F775_10978, F775_10988, F775_10991, F775_11006, F775_11026, F775_11077, F775_11083, F775_11084, F775_11097, F775_11103, F775_11115, F775_11158, F775_11200, F775_11222, F775_11263, F775_11297, F775_11315, F775_11336, F775_11347, F775_11366, F775_11416, F775_11417, F775_11427, F775_11456, F775_11460,
F775_11512, F775_11526, F775_11531, F775_11565, F775_11568, F775_11571, F775_11587, F775_11614, F775_11621, F775_11660, F775_11670, F775_11709, F775_11761, F775_11766, F775_11772, F775_11809, F775_11860, F775_11861, F775_11898, F775_11902, F775_11913, F775_11957, F775_11988, F775_11998, F775_12011,
F775_12012, F775_12020, F775_12081, F775_12098, F775_12147, F775_12188, F775_12208, F775_12209, F775_12210, F775_12223, F775_12245, F775_12256, F775_12259, F775_12295, F775_12322, F775_12346, F775_12362, F775_12380, F775_12432, F775_12443, F775_12468, F775_12473, F775_12479, F775_12498, F775_12513,
F775_12559, F775_12588, F775_12630, F775_12647, F775_12659, F775_12661, F775_12689, F775_12718, F775_12740, F775_12801, F775_12899, F775_12924, F775_12965, F775_12973, F775_12985, F775_12990, F775_13003, F775_13036, F775_13038, F775_13070, F775_13093, F775_13161, F775_13162, F775_13164, F775_13186,
F775_13201, F775_13250, F775_13307, F775_13326, F775_13340, F775_13354, F775_13403, F775_13405, F775_13421, F775_13459, F775_13468, F775_13482, F775_13493, F775_13506, F775_13508, F775_13517, F775_13523, F775_13542, F775_13566, F775_13567, F775_13587, F775_13591, F775_13701, F775_13724, F775_13793,
F775_13807, F775_13822, F775_13841, F775_13866, F775_13873, F775_13885, F775_13905, F775_13953, F775_13962, F775_14004, F775_14018, F775_14032, F775_14047, F775_14142, F775_14154, F775_14157, F775_14259, F775_14270, F775_14318, F775_14377, F775_14390, F775_14440, F775_14450, F775_14452, F775_14475,
F775_14477, F775_14478, F775_14500, F775_14531, F775_14561, F775_14566, F775_14576, F775_14612, F775_14641, F775_14678, F775_14717, F775_14749, F775_14775, F775_14830, F775_14866, F775_14900, F775_14936, F775_14962, F775_15001, F775_15013, F775_15035, F775_15039, F775_15043, F775_15096, F775_15112,
F775_15132, F775_15154, F775_15208, F775_15228, F775_15241, F775_15252, F775_15302, F775_15324, F775_15326, F775_15333, F775_15339, F775_15349, F775_15366, F775_15369, F775_15371, F775_15378, F775_15420, F775_15424, F775_15452, F775_15463, F775_15477, F775_15515, F775_15558, F775_15650, F775_15660,
F775_15673, F775_15684, F775_15687, F775_15732, F775_15770, F775_15805, F775_15829, F775_15863, F775_15882, F775_15921, F775_15943, F775_15983, F775_16013, F775_16065, F775_16071, F775_16073, F775_16122, F775_16204, F775_16218, F775_16223, F775_16232, F775_16256, F775_16263, F775_16266, F775_16293,
F775_16294, F775_16306, F775_16380, F775_16394, F775_16425, F775_16456, F775_16467, F775_16495, F775_16571, F775_16573, F775_16666, F775_16676, F775_16684, F775_16709, F775_16742, F775_16803, F775_16805, F775_16806, F775_16835, F775_16841, F775_16843, F775_16865, F775_16897, F775_16911, F775_16914,
F775_16934, F775_16942, F775_16943, F775_16995, F775_17004, F775_17031, F775_17041, F775_17044, F775_17065, F775_17095, F775_17141, F775_17146, F775_17165, F775_17195, F775_17239, F775_17276, F775_17290, F775_17306, F775_17321, F775_17324, F775_17336, F775_17353, F775_17362, F775_17436, F775_17445,
F775_17472, F775_17483, F775_17484, F775_17494, F775_17527, F775_17528, F775_17539, F775_17547, F775_17548, F775_17556, F775_17558, F775_17571, F775_17582, F775_17589, F775_17609, F775_17623, F775_17653, F775_17703, F775_17735, F775_17748, F775_17772, F775_17774, F775_17798, F775_17808, F775_17840,
F775_17870, F775_17909, F775_17922, F775_17925, F775_17927, F775_17970, F775_18022, F775_18023, F775_18048, F775_18051, F775_18092, F775_18105, F775_18127, F775_18165, F775_18169, F775_18171, F775_18195, F775_18245, F775_18318, F775_18371, F775_18380, F775_18398, F775_18405, F775_18406, F775_18414,
F775_18453, F775_18464, F775_18467, F775_18521, F775_18524, F775_18525, F775_18529, F775_18540, F775_18548, F775_18586, F775_18587, F775_18590, F775_18600, F775_18608, F775_18625, F775_18709, F775_18733, F775_18737, F775_18772, F775_18785, F775_18814, F775_18827, F775_18840, F775_18860, F775_18898,
F775_18912, F775_18913, F775_18929, F775_18933, F775_18999, F775_19011, F775_19047, F775_19090, F775_19099, F775_19117, F775_19118, F775_19151, F775_19159, F775_19193, F775_19259, F775_19357, F775_19385, F775_19402, F775_19414, F775_19445, F775_19451, F775_19500, F775_19546, F775_19551, F775_19606,
F775_19632, F775_19660, F775_19682, F775_19695, F775_19712, F775_19757, F775_19818, F775_19852, F775_19869, F775_19881, F775_19886, F775_19933, F775_19947, F775_19948, F775_19951, F775_19959, F775_20007, F775_20054, F775_20070, F775_20079, F775_20096, F775_20100, F775_20133, F775_20152, F775_20205,
F775_20210, F775_20245, F775_20280, F775_20286, F775_20374, F775_20392, F775_20455, F775_20463, F775_20477, F775_20484, F775_20547, F775_20591, F775_20610, F775_20645, F775_20693, F775_20713, F775_20755, F775_20765, F775_20823, F775_20826, F775_20839, F775_20845, F775_20860, F775_20865, F775_20894,
F775_20912, F775_20933, F775_20935, F775_20954, F775_21027, F775_21079, F775_21080, F775_21094, F775_21102, F775_21137, F775_21138, F775_21148, F775_21166, F775_21194, F775_21209, F775_21237, F775_21288, F775_21306, F775_21332, F775_21338, F775_21391, F775_21427, F775_21448, F775_21453, F775_21504,
F775_21509, F775_21516, F775_21545, F775_21548, F775_21583, F775_21595, F775_21599, F775_21610, F775_21635, F775_21657, F775_21692, F775_21713, F775_21737, F775_21783, F775_21788, F775_21832, F775_21872, F775_21925, F775_21975, F775_21984, F775_22005, F775_22006, F775_22074, F775_22083, F775_22084,
F775_22085, F775_22089, F775_22114, F775_22125, F775_22128, F775_22134, F775_22208, F775_22217, F775_22244, F775_22256, F775_22290, F775_22324, F775_22342, F775_22409, F775_22473, F775_22488, F775_22516, F775_22572, F775_22576, F775_22582, F775_22623, F775_22768, F775_22792, F775_22842, F775_22877,
F775_22898, F775_22938, F775_22946, F775_22948, F775_23000, F775_23003, F775_23027, F775_23029, F775_23042, F775_23081, F775_23103, F775_23110, F775_23144, F775_23148, F775_23169, F775_23181, F775_23198, F775_23236, F775_23282, F775_23321, F775_23324, F775_23334, F775_23372, F775_23402, F775_23415,
F775_23432, F775_23536, F775_23537, F775_23545, F775_23548, F775_23550, F775_23571, F775_23575, F775_23643, F775_23645, F775_23683, F775_23701, F775_23709, F775_23728, F775_23769, F775_23770, F775_23776, F775_23793, F775_23898, F775_23900, F775_23924, F775_23940, F775_23946, F775_24000, F775_24051,
F775_24130, F775_24163, F775_24167, F775_24181, F775_24274, F775_24275, F775_24308, F775_24319, F775_24336, F775_24344, F775_24368, F775_24375, F775_24433, F775_24459, F775_24479, F775_24508, F775_24537, F775_24543, F775_24575, F775_24595, F775_24604, F775_24627, F775_24643, F775_24646, F775_24702,
F775_24734, F775_24769, F775_24824, F775_24857, F775_24891, F775_24911, F775_24926, F775_24936, F775_24959, F775_24970, F775_24977, F775_25032, F775_25036, F775_25046, F775_25061, F775_25070, F775_25074, F775_25079, F775_25091, F775_25107, F775_25113, F775_25169, F775_25200, F775_25206, F775_25214,
F775_25227, F775_25268, F775_25269, F775_25278, F775_25335, F775_25346, F775_25348, F775_25391, F775_25402, F775_25407, F775_25413, F775_25471, F775_25476, F775_25486, F775_25489, F775_25491, F775_25584, F775_25599, F775_25639, F775_25645, F775_25666, F775_25669, F775_25679, F775_25714, F775_25756,
F775_25766, F775_25779, F775_25830, F775_25853, F775_25862, F775_25867, F775_25894, F775_25934, F775_25996, F775_26008, F775_26018, F775_26022, F775_26024, F775_26044, F775_26054, F775_26084, F775_26106, F775_26155, F775_26232, F775_26260, F775_26279, F775_26313, F775_26324, F775_26366, F775_26383,
F775_26399, F775_26407, F775_26444, F775_26457, F775_26507, F775_26509, F775_26628, F775_26640, F775_26651, F775_26676, F775_26681, F775_26714, F775_26749, F775_26818, F775_26827, F775_26851, F775_26856, F775_26913, F775_26935, F775_26969, F775_26983, F775_27068, F775_27070, F775_27072, F775_27079,
F775_27099, F775_27112, F775_27115, F775_27134, F775_27165, F775_27174, F775_27251, F775_27270, F775_27275, F775_27307, F775_27342, F775_27394, F775_27447, F775_27453, F775_27476, F775_27507, F775_27512, F775_27578, F775_27590, F775_27602, F775_27619, F775_27657, F775_27731, F775_27832, F775_27848,
F775_27880, F775_27933, F775_27987, F775_28043, F775_28077, F775_28082, F775_28147, F775_28185, F775_28192, F775_28200, F775_28206, F775_28219, F775_28234, F775_28285, F775_28292, F775_28312, F775_28327, F775_28334, F775_28345, F775_28357, F775_28365, F775_28452, F775_28481, F775_28484, F775_28519,
F775_28556, F775_28573, F775_28574, F775_28589, F775_28600, F775_28617, F775_28657, F775_28696, F775_28697, F775_28707, F775_28728, F775_28769, F775_28809, F775_28848, F775_28856, F775_28859, F775_28883, F775_28912, F775_28997, F775_29032, F775_29066, F775_29074, F775_29114, F775_29131, F775_29155,
F775_29167, F775_29196, F775_29209, F775_29211, F775_29306, F775_29323, F775_29324, F775_29347, F775_29371, F775_29379, F775_29472, F775_29517, F775_29539, F775_29595, F775_29608, F775_29677, F775_29773, F775_29791, F775_29795, F775_29803, F775_29823, F775_29825, F775_29841, F775_29843, F775_29867,
F775_29882, F775_29933, F775_29942, F775_29956, F775_29963, F775_29965, F775_30013, F775_30018, F775_30019, F775_30029, F775_30052, F775_30075, F775_30098, F775_30111, F775_30118, F775_30133, F775_30145, F775_30147, F775_30170, F775_30203, F775_30225, F775_30261, F775_30276, F775_30329, F775_30354,
F775_30386, F775_30407, F775_30457, F775_30514, F775_30535, F775_30552, F775_30574, F775_30579, F775_30613, F775_30618, F775_30635, F775_30639, F775_30670, F775_30682, F775_30708, F775_30748, F775_30759, F775_30771, F775_30779, F775_30793, F775_30828, F775_30945, F775_30952, F775_30960, F775_30974,
F775_30990, F775_31020, F775_31030, F775_31077, F775_31083, F775_31123, F775_31142, F775_31224, F775_31227, F775_31320, F775_31356, F775_31364, F775_31389, F775_31402, F775_31432, F775_31486, F775_31578, F775_31593, F775_31594, F775_31605, F775_31619, F775_31665, F775_31690, F775_31696, F775_31707,
F775_31710, F775_31726, F775_31728, F775_31747, F775_31754, F775_31895, F775_31896, F775_31904, F775_31910, F775_31915, F775_31939, F775_31981, F775_31992, F775_31997, F775_32027, F775_32038, F775_32049, F775_32116, F775_32124, F775_32166, F775_32185, F775_32191, F775_32198, F775_32202, F775_32264,
F775_32267, F775_32271, F775_32278, F775_32300, F775_32360, F775_32381, F775_32445, F775_32446, F775_32502, F775_32513, F775_32515, F775_32560, F775_32580, F775_32638, F775_32679, F775_32717, F775_32776, F775_32780, F775_32893, F775_32904, F775_32917, F775_32920, F775_33002, F775_33004, F775_33006,
F775_33032, F775_33053, F775_33102, F775_33103, F775_33115, F775_33126, F775_33128, F775_33145, F775_33164, F775_33194, F775_33240, F775_33298, F775_42340, F775_42397, F775_42398, F775_42410, F775_42451, F775_42452, F775_42466, F775_42503, F775_42505, F775_42506, F775_42533, F775_42612, F775_42646,
F775_42677, F775_42690, F775_42741, F775_42744, F775_42826, F775_42881, F775_42896, F775_42913, F775_42933, F775_42942, F775_42953, F775_42966, F775_42978, F775_42984, F775_42999, F775_43005, F775_43022, F775_43063, F775_43073, F775_43080, F775_43088, F775_43169, F775_43190, F775_43199, F775_43249,
F775_43273, F775_43289, F775_43290, F775_43292, F775_43336, F775_43342, F775_43347, F775_43356, F775_43359, F775_43387, F775_43391, F775_43443, F775_43458, F775_43534, F775_43622, F775_43642, F775_43654, F775_43658, F775_43726, F775_43733, F775_43813, F775_43845, F775_43909, F775_43942, F775_43956,
F775_43958, F775_44028, F775_44035, F775_44040, F775_44089, F775_52091, F775_52106, F775_52151, F775_52159, F775_52167, F775_52197, F775_52208, F775_52219, F775_52231, F775_52244, F775_52249, F775_52250, F775_52275, F775_52282, F775_52295, F775_52300, F775_52322, F775_52324, F775_52381, F775_52382,
F775_52416, F775_52449, F775_52494, F775_52497, F775_52509, F775_52525, F775_52543, F775_52550, F775_52555, F775_52576, F775_52646, F775_52694
